A KEGG organism pathway
Organism: Streptococcus pseudoporcinus (Prokaryotes > Bacteria > Bacilli > Streptococcus)
Projected from a reference pathway through KEGG orthologs, so not all of it need apply to this organism.

Reactions
Malonyl-CoA + Acyl-carrier protein => Malonyl-[acyl-carrier protein]. Malonyl-CoA + Acyl-carrier protein <=> CoA + Malonyl-[acyl-carrier protein] (R01626, EC 2.3.1.39). Catalysed by [acyl-carrier-protein] S-malonyltransferase: fabD (NCTC13786_01542).
Apo-[acyl-carrier protein] => Acyl-carrier protein. CoA + Apo-[acyl-carrier protein] <=> Adenosine 3',5'-bisphosphate + Acyl-carrier protein (R01625, EC 2.7.8.7). Catalysed by holo-[acyl-carrier protein] synthase: acpS (NCTC13786_01507).

Other genes on the map
acpP (NCTC13786_01150): acyl carrier protein [K02078]
acpB (NCTC13786_01540): acyl carrier protein [K02078]

The pathway described above: Mycolic acid biosynthesis - Streptococcus pseudoporcinus
KEGG pathway spsu00074
Class: Metabolism > Lipid metabolism
